Tetrahydrofolylpolyglutamate biosynthesis in Otolemur garnettii

Class: Cofactor biosynthesis. Proteins placed by automatic annotation (unreviewed entries).

Member: tetrahydrofolate synthase (EC 6.3.2.17). Genes: FPGS (H0XYQ7)
  (6S)-5,6,7,8-tetrahydrofolyl-(gamma-L-Glu)(n) + L-glutamate + ATP = (6S)-5,6,7,8-tetrahydrofolyl-(gamma-L-Glu)(n+1) + ADP + phosphate + H(+) [RHEA:10580]
